Organism: Stenotrophobium rhamnosiphilum. Proteins placed by automatic annotation (unreviewed entries).

Sub-pathway: agmatine from L-arginine
Step 1 of 1: arginine decarboxylase (EC 4.1.1.19). Genes: speA (CJD38_09090, A0A2T5MFY6)
  L-arginine + H(+) = agmatine + CO2 [RHEA:17641]

Pathway: agmatine biosynthesis (amine and polyamine biosynthesis) in Stenotrophobium rhamnosiphilum.
